Organism: Lotus japonicus
Source: MapMan bin assignment (PLAZA 5.0)

Genes assigned to this bin (1):
- Lj1g0026013

MapMan bin: Lipid metabolism > galactolipid and sulfolipid biosynthesis > UDP-sulfoquinovose synthase
Identifier: 5.3.6
Parent bin: Lipid metabolism > galactolipid and sulfolipid biosynthesis
